Organism: Sphingomonas gilva. Proteins placed by automatic annotation (unreviewed entries).

Member: 4-hydroxybenzoate polyprenyltransferase (EC 2.5.1.39). Genes: ubiA (D1610_06620, A0A396RUN0)
  all-trans-octaprenyl diphosphate + 4-hydroxybenzoate = 4-hydroxy-3-(all-trans-octaprenyl)benzoate + diphosphate [RHEA:27782]
Member: 2-methoxy-6-polyprenyl-1,4-benzoquinol methylase (EC 2.1.1.201); demethylmenaquinone methyltransferase (EC 2.1.1.163). Genes: ubiE (D1610_16435, A0A396RJJ2)
  a 2-methoxy-6-(all-trans-polyprenyl)benzene-1,4-diol + S-adenosyl-L-methionine = a 5-methoxy-2-methyl-3-(all-trans-polyprenyl)benzene-1,4-diol + S-adenosyl-L-homocysteine + H(+) [RHEA:28286]
  a 2-demethylmenaquinol + S-adenosyl-L-methionine = a menaquinol + S-adenosyl-L-homocysteine + H(+) [RHEA:42640]
Member: 3-demethylubiquinol 3-O-methyltransferase (EC 2.1.1.64); 2-polyprenyl-6-hydroxyphenol methylase (EC 2.1.1.222). Genes: ubiG (D1610_13620, A0A396RKH9)
  a 3-demethylubiquinol + S-adenosyl-L-methionine = a ubiquinol + S-adenosyl-L-homocysteine + H(+) [RHEA:44380]
  a 3-(all-trans-polyprenyl)benzene-1,2-diol + S-adenosyl-L-methionine = a 2-methoxy-6-(all-trans-polyprenyl)phenol + S-adenosyl-L-homocysteine + H(+) [RHEA:31411]
Member: 3-demethoxyubiquinol 3-hydroxylase (EC 1.14.99.60). Genes: coq7 (D1610_13735, A0A396RKJ2)
  a 5-methoxy-2-methyl-3-(all-trans-polyprenyl)benzene-1,4-diol + AH2 + O2 = a 3-demethylubiquinol + A + H2O [RHEA:50908]
Other members. Genes: ubiB (D1610_16430, A0A396RJV7), D1610_09535 (A0A396RVH5)

Pathway: ubiquinone biosynthesis (cofactor biosynthesis) in Sphingomonas gilva.
